Organism: Aspergillus glaucus CBS 516.65. Proteins placed by automatic annotation (unreviewed entries).

Sub-pathway: acetoacetate and fumarate from L-phenylalanine
Step 6 of 6: fumarylacetoacetase (EC 3.7.1.2). Genes: ASPGLDRAFT_65164 (A0A1L9VPY3), ASPGLDRAFT_62570 (A0A1L9VYI0)
  4-fumarylacetoacetate + H2O = acetoacetate + fumarate + H(+) [RHEA:10244]

Not placed at a step:
Other members. Genes: ASPGLDRAFT_137487 (A0A1L9V5M4), ASPGLDRAFT_44950 (A0A1L9VQ05), ASPGLDRAFT_44947 (A0A1L9VQ11), ASPGLDRAFT_146555 (A0A1L9VQV0)

Pathway: L-phenylalanine degradation (amino-acid degradation) in Aspergillus glaucus CBS 516.65.
